Organism: Pseudomonas poae. Proteins placed by automatic annotation (unreviewed entries).

Sub-pathway: L-tryptophan from chorismate
Step 1 of 5: anthranilate synthase (EC 4.1.3.27). Genes: trpE (CQZ99_18720, A0A2S9EI52)
  chorismate + L-glutamine = anthranilate + pyruvate + L-glutamate + H(+) [RHEA:21732]
Step 2 of 5: anthranilate phosphoribosyltransferase (EC 2.4.2.18). Genes: trpD (CQZ99_18710, A0A2S9EI37)
  N-(5-phospho-beta-D-ribosyl)anthranilate + diphosphate = 5-phospho-alpha-D-ribose 1-diphosphate + anthranilate [RHEA:11768]
Step 3 of 5: phosphoribosylanthranilate isomerase (EC 5.3.1.24). Genes: trpF (CQZ99_26805, A0A2S9E8C9)
  N-(5-phospho-beta-D-ribosyl)anthranilate = 1-(2-carboxyphenylamino)-1-deoxy-D-ribulose 5-phosphate [RHEA:21540]
Step 4 of 5: indole-3-glycerol-phosphate synthase (EC 4.1.1.48). Genes: trpC (CQZ99_18705, A0A2S9EI43)
  1-(2-carboxyphenylamino)-1-deoxy-D-ribulose 5-phosphate + H(+) = (1S,2R)-1-C-(indol-3-yl)glycerol 3-phosphate + CO2 + H2O [RHEA:23476]
Step 5 of 5: tryptophan synthase (EC 4.2.1.20). Genes: trpB (CQZ99_05855, A0A2S9EW77), trpA (CQZ99_05860, A0A2S9EW95)
  (1S,2R)-1-C-(indol-3-yl)glycerol 3-phosphate + L-serine = D-glyceraldehyde 3-phosphate + L-tryptophan + H2O [RHEA:10532]

Pathway: L-tryptophan biosynthesis (amino-acid biosynthesis) in Pseudomonas poae.
